Organism: Zea mays Tzi8
Source: MaizeGDB_E2P2_Tzi8 E2P2 pathway table (computationally predicted pathway/genome database)

Reactions in order:
1. glycerone phosphate + NAD(P)H + H+ => sn-glycerol 3-phosphate + NAD(P)+ (EC 1.1.1.94)
   no enzyme is linked to this step in the database
2. an acyl-CoA + sn-glycerol 3-phosphate => a 2-lysophosphatidate + coenzyme A (EC 2.3.1.15)
   enzyme: glycerol-3-phosphate 1-O-acyltransferase, encoded by Zm00042ab005640, Zm00042ab025180, Zm00042ab049530, Zm00042ab058010, Zm00042ab064950, Zm00042ab118930, Zm00042ab130720, Zm00042ab141140, Zm00042ab152100, Zm00042ab164370, Zm00042ab179080, Zm00042ab234460, Zm00042ab302980, Zm00042ab338500, Zm00042ab363830, Zm00042ab367570, Zm00042ab375670, Zm00042ab414360
3. an acyl-CoA + a 2-lysophosphatidate => a phosphatidate + coenzyme A (EC 2.3.1.51)
   enzyme: 1-acylglycerol-3-phosphate O-acyltransferase, encoded by Zm00042ab105510, Zm00042ab118200, Zm00042ab156240, Zm00042ab171290, Zm00042ab230320, Zm00042ab305370
4. CTP + a phosphatidate + H+ => a CDP-diacylglycerol + diphosphate (EC 2.7.7.41)
   enzyme: phosphatidate cytidylyltransferase, encoded by Zm00042ab100380, Zm00042ab157630, Zm00042ab210100, Zm00042ab217900, Zm00042ab240480, Zm00042ab387640

Genes (30): Zm00042ab005640, Zm00042ab025180, Zm00042ab049530, Zm00042ab058010, Zm00042ab064950, Zm00042ab118930, Zm00042ab130720, Zm00042ab141140, Zm00042ab152100, Zm00042ab164370, Zm00042ab179080, Zm00042ab234460, Zm00042ab302980, Zm00042ab338500, Zm00042ab363830, Zm00042ab367570, Zm00042ab375670, Zm00042ab414360, Zm00042ab105510, Zm00042ab118200, Zm00042ab156240, Zm00042ab171290, Zm00042ab230320, Zm00042ab305370, Zm00042ab100380, Zm00042ab157630, Zm00042ab210100, Zm00042ab217900, Zm00042ab240480, Zm00042ab387640

Pathway name: CDP-diacylglycerol biosynthesis I

Identifier: PWY-5667
Synonyms: CDP-diacylglycerol biosynthesis
Pathway class: CDP-diacylglycerol Biosynthesis
Part of: phosphatidylglycerol biosynthesis II (non-plastidic)
Linked pathways: glycerone phosphate -> glycolysis I (from glucose 6-phosphate); a CDP-diacylglycerol -> cardiolipin biosynthesis I -> phosphatidylserine and phosphatidylethanolamine biosynthesis I
Evidence in the reference record: experimental

Summary (from the reference record of this pathway):
Phospholipids are important membrane components. Most of the phospholipids belong to the category of phosphoglycerides. The simplest phosphoglycerides, which are known as phosphatidates, are composed of a glycerol molecule attached to two fatty acids and one phosphate group. The carboxyl group of each fatty acid is esterified to the hydroxyl groups on carbon-1 and carbon-2 of the glycerol molecule, while the phosphate group is attached to carbon-3 by an ester link. Phosphatidates are precursors for many phosphoglycerides found in animals, plants and yeast, including a phosphatidylinositol, a phosphatidylserine, a phosphatidylethanolamine, and a cardiolipin. As part of the synthesis of these phosphoglycerides, either the phosphatidate or the modifying compound need to be activated by CTP. In some cases, the modifying compound is activated, as in the case of choline and ethanolamine, which form CDP-choline and CDP-ethanolamine, respectively. However, in the case of other compounds, such as L-serine and myo-inositol, the phosphatidate is activated first, forming a CDP-diacylglycerol, which then reacts with the modifying compound to form the phosphoglyceride. In plants, this pathway is found in the cytosol. A variant pathway, CDP-diacylglycerol biosynthesis II operates in the plastid and provides the primary source of phosphatidyl glycerol in the plastids. More information can be found in superpathway of phospholipid biosynthesis II (plants).
